Organism: Flavobacterium restrictum. Proteins placed by automatic annotation (unreviewed entries).

Sub-pathway: glutaryl-CoA from L-lysine
Step 6 of 6: dihydrolipoyllysine-residue succinyltransferase (EC 2.3.1.61). Genes: odhB (FNW21_13680, A0A553DUE7)
  N(6)-[(R)-dihydrolipoyl]-L-lysyl-[protein] + succinyl-CoA = N(6)-[(R)-S(8)-succinyldihydrolipoyl]-L-lysyl-[protein] + CoA [RHEA:15213]

Pathway: L-lysine degradation via saccharopine pathway (amino-acid degradation) in Flavobacterium restrictum.
